Organism: Eragrostis curvula
Source: MapMan bin assignment (PLAZA 5.0)

Protein factor (2):
EJB05_42379, EJB05_42391

Protein factor (1):
EJB05_37208

Protein factor (2):
EJB05_32690, EJB05_51532

MapMan bin: RNA processing > pre-mRNA splicing > U12-type-intron-specific minor spliceosome > U11 small nuclear ribonucleoprotein particle (snRNP)
Identifier: 16.2.4.1
Parent bin: RNA processing > pre-mRNA splicing > U12-type-intron-specific minor spliceosome
Child terms with annotated genes: RNA processing > pre-mRNA splicing > U12-type-intron-specific minor spliceosome > U11 small nuclear ribonucleoprotein particle (snRNP) > protein factor (U11-35K) (2); RNA processing > pre-mRNA splicing > U12-type-intron-specific minor spliceosome > U11 small nuclear ribonucleoprotein particle (snRNP) > protein factor (U11-48K) (1); RNA processing > pre-mRNA splicing > U12-type-intron-specific minor spliceosome > U11 small nuclear ribonucleoprotein particle (snRNP) > protein factor (U11-59K) (2)
